Organism: Moesziomyces aphidis. Proteins placed by automatic annotation (unreviewed entries).

Other members. Genes: PaG_01578 (W3VR84)

Pathway: D-erythroascorbate biosynthesis (cofactor biosynthesis) in Moesziomyces aphidis.
